Galactose metabolism in Henningerozyma blattae
Subsystem of Tetrapisispora_blattae (Yeast-Species-GEMs, models), a genome-scale metabolic model of Henningerozyma blattae. It holds 13 reactions and 18 genes.

- H2O + maltose → 2 D-glucose in the cytoplasm. alpha-glucosidase (EC 3.2.1.10, 3.2.1.20), encoded by MAL32 [YBR299W] or IMA1 [YGR287C] or MAL12 [YGR292W] or IMA3 [YIL172C] or IMA4 [YJL221C].
- ATP + D-glucose → ADP + D-glucose 6-phosphate + H+ in the cytoplasm. hexokinase (D-glucose:ATP) (EC 2.7.1.1, 2.7.1.2), encoded by YLR446W [I2GZA4_TETBL] or GLK1 [YCL040W] or HXK1 [YFR053C] or HXK2 [I2H3X2_TETBL].
- D-glucose 6-phosphate ⇌ D-glucose 1-phosphate in the cytoplasm. phosphoglucomutase (EC 5.4.2.2), encoded by PGM2 [YMR105C] or PGM1 [I2H014_TETBL].
- alpha-D-galactose 1-phosphate + UDP-D-glucose ⇌ D-glucose 1-phosphate + UDP-D-galactose in the cytoplasm. UDPglucose--hexose-1-phosphate uridylyltransferase (EC 2.7.7.12), encoded by GAL7 [I2H8X9_TETBL].
- D-glucose 1-phosphate + H+ + UTP ⇌ diphosphate + UDP-D-glucose in the cytoplasm. UTP-glucose-1-phosphate uridylyltransferase (EC 2.7.7.9), encoded by UGP1 [I2H722_TETBL].
- UDP-D-glucose ⇌ UDP-D-galactose in the cytoplasm. UDPglucose 4-epimerase (EC 5.1.3.2, 5.1.3.3), encoded by GAL10 [I2H8Y0_TETBL].
- ATP + D-galactose → ADP + alpha-D-galactose 1-phosphate + H+ in the cytoplasm. galactokinase (EC 2.7.1.6), encoded by GAL1 [I2H8Y1_TETBL].
- alpha-D-galactose 1-phosphate + H+ + UTP → diphosphate + UDP-D-galactose in the cytoplasm. galactose-1-phosphate uridylyltransferase (EC 2.7.7.12), encoded by GAL7 [I2H8X9_TETBL].
- ATP + D-fructose → ADP + D-fructose 6-phosphate + H+ in the cytoplasm. hexokinase (D-fructose:ATP) (EC 2.7.1.1), encoded by YLR446W [I2GZA4_TETBL] or HXK1 [YFR053C] or HXK2 [I2H3X2_TETBL].
- ATP + D-fructose 6-phosphate → ADP + D-fructose 1,6-bisphosphate + H+ in the cytoplasm. phosphofructokinase (EC 2.7.1.11), encoded by PFK2 [YMR205C] or (PFK1 [I2GZ51_TETBL] and PFK2 [YMR205C]).
- ATP + D-mannose → ADP + D-mannose 6-phosphate + H+ in the cytoplasm. hexokinase (D-mannose:ATP) (EC 2.7.1.1), encoded by YLR446W [I2GZA4_TETBL] or HXK1 [YFR053C] or HXK2 [I2H3X2_TETBL].
- ATP + sedoheptulose 7-phosphate → ADP + H+ + sedoheptulose 1,7-bisphosphate in the cytoplasm. phosphofructokinase (s7p) (EC 2.7.1.11), encoded by PFK2 [YMR205C] or (PFK1 [I2GZ51_TETBL] and PFK2 [YMR205C]).
- alpha-D-ribose 1-phosphate(2-) ⇌ ribose-5-phosphate in the cytoplasm. phosphopentomutase (EC 5.4.2.2, 5.4.2.7), encoded by PGM1 [I2H014_TETBL] or PGM2 [YMR105C] or PRM15 [I2GYG4_TETBL].

Genes: MAL32, IMA1, MAL12, IMA3, IMA4, GAL1, GAL7, YLR446W, HXK1, HXK2, GLK1, PFK2, PFK1, PGM2, PGM1, PRM15, GAL10, UGP1